Organism: Aneurinibacillus aneurinilyticus ATCC 12856. Proteins placed by automatic annotation (unreviewed entries).

Sub-pathway: L-histidine from 5-phospho-alpha-D-ribose 1-diphosphate
Step 1 of 9: ATP phosphoribosyltransferase (EC 2.4.2.17). Genes: hisG (HMPREF0083_06004, U1XWV4)
  1-(5-phospho-beta-D-ribosyl)-ATP + diphosphate = 5-phospho-alpha-D-ribose 1-diphosphate + ATP [RHEA:18473]
Step 3 of 9: phosphoribosyl-AMP cyclohydrolase (EC 3.5.4.19); phosphoribosyl-ATP diphosphatase (EC 3.6.1.31). Genes: hisI (HMPREF0083_05998, U1Y0G9)
  1-(5-phospho-beta-D-ribosyl)-5'-AMP + H2O = 1-(5-phospho-beta-D-ribosyl)-5-[(5-phospho-beta-D-ribosylamino)methylideneamino]imidazole-4-carboxamide [RHEA:20049]
  1-(5-phospho-beta-D-ribosyl)-ATP + H2O = 1-(5-phospho-beta-D-ribosyl)-5'-AMP + diphosphate + H(+) [RHEA:22828]
Step 4 of 9: 1-(5-phosphoribosyl)-5-[(5-phosphoribosylamino)methylideneamino]imidazole-4-carboxamide isomerase (EC 5.3.1.16). Genes: hisA (HMPREF0083_06000, U1WQB1)
  1-(5-phospho-beta-D-ribosyl)-5-[(5-phospho-beta-D-ribosylamino)methylideneamino]imidazole-4-carboxamide = 5-[(5-phospho-1-deoxy-D-ribulos-1-ylimino)methylamino]-1-(5-phospho-beta-D-ribosyl)imidazole-4-carboxamide [RHEA:15469]
Step 5 of 9: imidazole glycerol-phosphate synthase (EC 4.3.2.10). Genes: hisF (HMPREF0083_05999, U1XWU8)
  5-[(5-phospho-1-deoxy-D-ribulos-1-ylimino)methylamino]-1-(5-phospho-beta-D-ribosyl)imidazole-4-carboxamide + L-glutamine = D-erythro-1-(imidazol-4-yl)glycerol 3-phosphate + 5-amino-1-(5-phospho-beta-D-ribosyl)imidazole-4-carboxamide + L-glutamate + H(+) [RHEA:24793]
Step 5 of 9: imidazole glycerol-phosphate synthase (EC 4.3.2.10); glutaminase (EC 3.5.1.2). Genes: hisH (HMPREF0083_06001, U1W7L6)
  5-[(5-phospho-1-deoxy-D-ribulos-1-ylimino)methylamino]-1-(5-phospho-beta-D-ribosyl)imidazole-4-carboxamide + L-glutamine = D-erythro-1-(imidazol-4-yl)glycerol 3-phosphate + 5-amino-1-(5-phospho-beta-D-ribosyl)imidazole-4-carboxamide + L-glutamate + H(+) [RHEA:24793]
  L-glutamine + H2O = L-glutamate + NH4(+) [RHEA:15889]
Step 6 of 9: imidazoleglycerol-phosphate dehydratase (EC 4.2.1.19). Genes: hisB (HMPREF0083_06002, U1WPD3)
  D-erythro-1-(imidazol-4-yl)glycerol 3-phosphate = 3-(imidazol-4-yl)-2-oxopropyl phosphate + H2O [RHEA:11040]
Step 7 of 9: histidinol-phosphate transaminase (EC 2.6.1.9). Genes: hisC (HMPREF0083_05194, U1WWW9), hisC (HMPREF0083_03632, U1X058)
  L-histidinol phosphate + 2-oxoglutarate = 3-(imidazol-4-yl)-2-oxopropyl phosphate + L-glutamate [RHEA:23744]
Step 9 of 9: histidinol dehydrogenase (EC 1.1.1.23). Genes: hisD (HMPREF0083_06003, U1Y0H4)
  L-histidinol + 2 NAD(+) + H2O = L-histidine + 2 NADH + 3 H(+) [RHEA:20641]

Not placed at a step:
Other members. Genes: hisZ (HMPREF0083_06005, U1WQB8)

Pathway: L-histidine biosynthesis (amino-acid biosynthesis) in Aneurinibacillus aneurinilyticus ATCC 12856.
